Target: Fam25a
Organism: Mus musculus (translated from human by orthology)
Evidence: text mining, prediction, high-throughput screens or automatic expansion of pathway diagrams; not curated as such by hand
Identifier: Q8CF02
Protein name: Protein FAM25A

Text-mined or predicted regulation:
1. Transcription factors without a cited paper, each regulates transcription of Fam25a: E2f1, Fos, Gata2, Tfap2c [PAZAR, DoRothEA confidence D]; Ebf1, Ep300, Rad21, Spi1, Srf, Zeb1 [ENCODE-distal]